Organism: Brassica oleracea
Source: MapMan bin assignment (PLAZA 5.0)

Phospholipid:sterol acyltransferase (2):
BolC5t29011H, BolC8t52779H

Acyl-CoA:cholesterol acyltransferase (17):
BolC2t07721H, BolC2t07722H, BolC2t07725H, BolC2t07726H, BolC3t14068H, BolC3t14072H, BolC3t14073H, BolC3t14074H, BolC3t14155H, BolC8t50342H, BolC8t51380H, BolC9t56620H, BolC9t57460H, BolC9t57466H, BolC9t57470H, BolC9t57471H, BolC9t57472H

MapMan bin: Lipid metabolism > phytosterol biosynthesis > phytosterol esterification
Identifier: 5.5.4
Parent bin: Lipid metabolism > phytosterol biosynthesis
Child terms with annotated genes: Lipid metabolism > phytosterol biosynthesis > phytosterol esterification > phospholipid:sterol acyltransferase (2); Lipid metabolism > phytosterol biosynthesis > phytosterol esterification > acyl-CoA:cholesterol acyltransferase (17)
